Protein glycosylation in Hevea brasiliensis

Class: Protein modification. Proteins placed by automatic annotation (unreviewed entries).

Member: alpha-1,3-mannosyl-glycoprotein 2-beta-N-acetylglucosaminyltransferase (EC 2.4.1.101). Genes: GH714_020800 (A0A6A6NCF6), GH714_020826 (A0A6A6ND00)
  N(4)-(alpha-D-Man-(1->3)-[alpha-D-Man-(1->3)-[alpha-D-Man-(1->6)]-alpha-D-Man-(1->6)]-beta-D-Man-(1->4)-beta-D-GlcNAc-(1->4)-beta-D-GlcNAc)-L-asparaginyl-[protein] (N-glucan mannose isomer 5A1,2) + UDP-N-acetyl-alpha-D-glucosamine = N(4)-{beta-D-GlcNAc-(1->2)-alpha-D-Man-(1->3)-[alpha-D-Man-(1->3)-[alpha-D-Man-(1->6)]-alpha-D-Man-(1->6)]-beta-D-Man-(1->4)-beta-D-GlcNAc-(1->4)-beta-D-GlcNAc}-L-asparaginyl-[protein] + UDP + H(+) [RHEA:11456]
Member: UDP-N-acetylglucosamine--dolichyl-phosphate N-acetylglucosaminephosphotransferase (EC 2.7.8.15). Genes: GH714_035229 (A0A6A6KK70), GH714_035627 (A0A6A6M6H4)
  a di-trans,poly-cis-dolichyl phosphate + UDP-N-acetyl-alpha-D-glucosamine = an N-acetyl-alpha-D-glucosaminyl-diphospho-di-trans,poly-cis-dolichol + UMP [RHEA:13289]
Member: glucose-6-phosphate 1-epimerase (EC 5.1.3.15). Genes: GH714_000210 (A0A6A6LAX9)
  alpha-D-glucose 6-phosphate = beta-D-glucose 6-phosphate [RHEA:16249]
Member: dolichyl-phosphate beta-D-mannosyltransferase (EC 2.4.1.83). Genes: GH714_021426 (A0A6A6K6L4), GH714_021456 (A0A6A6K7B0), GH714_021204 (A0A6A6K865)
  a di-trans,poly-cis-dolichyl phosphate + GDP-alpha-D-mannose = a di-trans,poly-cis-dolichyl beta-D-mannosyl phosphate + GDP [RHEA:21184]
Member: dolichyl-diphosphooligosaccharide--protein glycotransferase (EC 2.4.99.18). Genes: GH714_039078 (A0A6A6K8R3), GH714_039114 (A0A6A6K8U8), GH714_039062 (A0A6A6K8V5), GH714_004478 (A0A6A6KMP4), GH714_005585 (A0A6A6L5V6), GH714_025814 (A0A6A6LVC2)
  a di-trans,poly-cis-dolichyl diphosphooligosaccharide + L-asparaginyl-[protein] = N(4)-(oligosaccharide-(1->4)-N-acetyl-beta-D-glucosaminyl-(1->4)-N-acetyl-beta-D-glucosaminyl)-L-asparaginyl-[protein] + a di-trans,poly-cis-dolichyl diphosphate + H(+) [RHEA:22980]
Member: GDP-Man:Man1GlcNAc2-PP-dolichol alpha-1,3-mannosyltransferase (EC 2.4.1.132); GDP-Man:Man2GlcNAc2-PP-dolichol alpha-1,6-mannosyltransferase (EC 2.4.1.257). Genes: GH714_010630 (A0A6A6KDC6), GH714_030187 (A0A6A6LEZ8), GH714_025782 (A0A6A6MQA9)
  a beta-D-Man-(1->4)-beta-D-GlcNAc-(1->4)-alpha-D-GlcNAc-diphospho-di-trans,poly-cis-dolichol + GDP-alpha-D-mannose = an alpha-D-Man-(1->3)-beta-D-Man-(1->4)-beta-D-GlcNAc-(1->4)-alpha-D-GlcNAc-diphospho-di-trans,poly-cis-dolichol + GDP + H(+) [RHEA:29515]
  an alpha-D-Man-(1->3)-beta-D-Man-(1->4)-beta-D-GlcNAc-(1->4)-alpha-D-GlcNAc-diphospho-di-trans,poly-cis-dolichol + GDP-alpha-D-mannose = an alpha-D-Man-(1->3)-[alpha-D-Man-(1->6)]-beta-D-Man-(1->4)-beta-D-GlcNAc-(1->4)-alpha-D-GlcNAc-diphospho-di-trans,poly-cis-dolichol + GDP + H(+) [RHEA:29519]
Member: GDP-Man:Man2GlcNAc2-PP-dolichol alpha-1,6-mannosyltransferase (EC 2.4.1.257); GDP-Man:Man1GlcNAc2-PP-dolichol alpha-1,3-mannosyltransferase (EC 2.4.1.132). Genes: GH714_026038 (A0A6A6MKZ3), GH714_025733 (A0A6A6MPN5)
  an alpha-D-Man-(1->3)-beta-D-Man-(1->4)-beta-D-GlcNAc-(1->4)-alpha-D-GlcNAc-diphospho-di-trans,poly-cis-dolichol + GDP-alpha-D-mannose = an alpha-D-Man-(1->3)-[alpha-D-Man-(1->6)]-beta-D-Man-(1->4)-beta-D-GlcNAc-(1->4)-alpha-D-GlcNAc-diphospho-di-trans,poly-cis-dolichol + GDP + H(+) [RHEA:29519]
  a beta-D-Man-(1->4)-beta-D-GlcNAc-(1->4)-alpha-D-GlcNAc-diphospho-di-trans,poly-cis-dolichol + GDP-alpha-D-mannose = an alpha-D-Man-(1->3)-beta-D-Man-(1->4)-beta-D-GlcNAc-(1->4)-alpha-D-GlcNAc-diphospho-di-trans,poly-cis-dolichol + GDP + H(+) [RHEA:29515]
Member: GDP-Man:Man3GlcNAc2-PP-dolichol alpha-1,2-mannosyltransferase (EC 2.4.1.131). Genes: GH714_037246 (A0A6A6L839)
  an alpha-D-Man-(1->3)-[alpha-D-Man-(1->6)]-beta-D-Man-(1->4)-beta-D-GlcNAc-(1->4)-alpha-D-GlcNAc-diphospho-di-trans,poly-cis-dolichol + 2 GDP-alpha-D-mannose = an alpha-D-Man-(1->2)-alpha-D-Man-(1->2)-alpha-D-Man-(1->3)-[alpha-D-Man-(1->6)]-beta-D-Man-(1->4)-beta-D-GlcNAc-(1->4)-alpha-D-GlcNAc-diphospho-di-trans,poly-cis-dolichol + 2 GDP + 2 H(+) [RHEA:29523]
Member: ditrans,polycis-polyprenyl diphosphate synthase [(2E,6E)-farnesyl diphosphate specific] (EC 2.5.1.87). Genes: HRTBP (A0A1E1GJI0), RTA (A0A5S9FKQ3), GH714_041720 (A0A6A6MWV0)
  n isopentenyl diphosphate + (2E,6E)-farnesyl diphosphate = a di-trans,poly-cis-polyprenyl diphosphate + n diphosphate [RHEA:53008]
Other members. Genes: GH714_043748 (A0A6A6K195), GH714_043753 (A0A6A6K272), GH714_043631 (A0A6A6K2M3), GH714_012154 (A0A6A6K4E9), GH714_007616 (A0A6A6KA46), GH714_032960 (A0A6A6KAC6), GH714_007561 (A0A6A6KC97), GH714_010468 (A0A6A6KDB6), GH714_000959 (A0A6A6KF49), GH714_000877 (A0A6A6KFC3), GH714_039643 (A0A6A6KIT2), GH714_039803 (A0A6A6KIZ0), GH714_037971 (A0A6A6KNU3), GH714_017386 (A0A6A6KPM8), GH714_017367 (A0A6A6KQL9), GH714_024314 (A0A6A6KR71), GH714_024442 (A0A6A6KR81), GH714_040147 (A0A6A6KRD5), GH714_000064 (A0A6A6KVC9), GH714_017046 (A0A6A6KW10), GH714_022664 (A0A6A6KW77), GH714_000002 (A0A6A6KWZ5), GH714_027188 (A0A6A6KXM0), GH714_031408 (A0A6A6L1A9), GH714_016664 (A0A6A6L3U3), GH714_033818 (A0A6A6L807), GH714_001897 (A0A6A6L849), GH714_005602 (A0A6A6L9P4), GH714_000304 (A0A6A6LC07), GH714_010872 (A0A6A6LCN3), GH714_031117 (A0A6A6LCU4), GH714_028343 (A0A6A6LEF1), GH714_031995 (A0A6A6LEM2), GH714_011185 (A0A6A6LFP8), GH714_032048 (A0A6A6LHI6), GH714_011298 (A0A6A6LJJ5), GH714_036322 (A0A6A6LPR1), GH714_014902 (A0A6A6LQ93), GH714_021462 (A0A6A6LQL9), GH714_030284 (A0A6A6LSA3), GH714_023465 (A0A6A6LTI0), GH714_037485 (A0A6A6LWN6), GH714_001945 (A0A6A6M6R9), GH714_030657 (A0A6A6M6U5), GH714_002081 (A0A6A6M6V9), GH714_007416 (A0A6A6M921), GH714_022113 (A0A6A6MCJ0), GH714_007588 (A0A6A6MDI0), GH714_007767 (A0A6A6MDL3), GH714_011628 (A0A6A6MIK1), GH714_028442 (A0A6A6MJK8), GH714_036693 (A0A6A6MQV0), GH714_040809 (A0A6A6MS30), GH714_042082 (A0A6A6MSF6), GH714_040400 (A0A6A6MUK6), GH714_042090 (A0A6A6MY46), GH714_034568 (A0A6A6NA99), GH714_005771 (A0A6A6NFU1), GH714_014795 (A0A6A6NH69), GH714_014724 (A0A6A6NH87), GH714_017200 (A0A6A6NI79)
